Organism: Flavobacterium beibuense. Proteins placed by automatic annotation (unreviewed entries).

Sub-pathway: XMP from IMP
Step 1 of 1: IMP dehydrogenase (EC 1.1.1.205). Genes: guaB (NU09_2011, A0A444WAS7)
  IMP + NAD(+) + H2O = XMP + NADH + H(+) [RHEA:11708]

Pathway: XMP biosynthesis via de novo pathway (purine metabolism) in Flavobacterium beibuense.
